Pathway: Endocytosis - Nomia melanderi (Alkali bee)
KEGG pathway nmea04144
Organism: Nomia melanderi (Alkali bee) (Eukaryotes > Animals > Insects > Hymenoptera)
Derived from the reference map by orthology, which does not show that the pathway is active here.
Class: Cellular Processes > Transport and catabolism

Endocytosis is a mechanism for cells to remove ligands, nutrients, and plasma membrane (PM) proteins, and lipids from the cell surface, bringing them into the cell interior. Transmembrane proteins entering through clathrin-dependent endocytosis (CDE) have sequences in their cytoplasmic domains that bind to the APs (adaptor-related protein complexes) and enable their rapid removal from the PM. In addition to APs and clathrin, there are numerous accessory proteins including dynamin. Depending on the various proteins that enter the endosome membrane, these cargoes are sorted to distinct destinations. Some cargoes, such as nutrient receptors, are recycled back to the PM. Ubiquitylated membrane proteins, such as activated growth-factor receptors, are sorted into intraluminal vesicles and eventually end up in the lysosome lumen via multivesicular endosomes (MVEs). There are distinct mechanisms of clathrin-independent endocytosis (CIE) depending upon the cargo and the cell type.

[Interactions and regulation (reference wiring, genes placed by orthology)]
babo phosphorylates Smox.
The complex of EndoA/EndoB + Cbl binds Egfr/116431623 [FGFR2].
The complex of lqf + Eps-15 binds Egfr/116431623 [FGFR2].
Cbl group (Cbl, Nedd4, elgi, Smurf, Su(dx), 116428933 [TRAF6]) ubiquitinates Egfr/116431623 [FGFR2].
Src64B phosphorylates 116433613 [CAV3].
Vps45 binds Rbsn-5.
Rbsn-5 binds Past1.
Past1 binds Rip11.
Rip11 binds Rab11.
Vps60 binds Vps4.
Vps4 binds Vta1.
116434660 [CHMP7] binds shrb.
shrb binds ALiX.
Chmp1 binds the complex of Vps4 + Vta1 and Vps2.
Hrs binds Stam.
Mvb12 binds ALiX.

[Genes]
Arf51F (116434770): ADP-ribosylation factor 6 isoform X1 [K07941]
PIP5K59B (116426942): phosphatidylinositol 4-phosphate 5-kinase type-1 gamma isoform X1 [K00889; EC 2.7.1.68]
Pld (116428607): phospholipase D2 isoform X1 [K01115; EC 3.1.4.4]
shi (116430583): dynamin isoform X1 [K01528; EC 3.6.5.5]
Chc (116427721): clathrin heavy chain [K04646]
AP-2alpha (116433128): AP-2 complex subunit alpha [K11824]
AP-2mu (116424896): AP-2 complex subunit mu [K11826]
AP-2sigma (116429316): AP-2 complex subunit sigma isoform X1 [K11827]
babo (116429830): TGF-beta receptor type-1 isoform X1 [K04674; EC 2.7.11.30]
Sara (116434717): zinc finger FYVE domain-containing protein 9 isoform X1 [K04679]
Smox (116434095): mothers against decapentaplegic homolog 3-like [K23605]
Egfr (116429624): epidermal growth factor receptor isoform X1 [K04361; EC 2.7.10.1]
116431623: fibroblast growth factor receptor homolog 1-like isoform X1 [K05093; EC 2.7.10.1]
Cbl (116429986): E3 ubiquitin-protein ligase CBL-B [K04707; EC 2.3.2.27]
EndoA (116428948): endophilin-A isoform X1 [K11247]
EndoB (116429005): endophilin-B1 isoform X1 [K11248]
Amph (116427657): myc box-dependent-interacting protein 1 isoform X1 [K12562]
lqf (116430467): epsin-2 isoform X1 [K12471]
Eps-15 (116428885): epidermal growth factor receptor substrate 15-like 1 isoform X1 [K12472]
Nedd4 (116433542): E3 ubiquitin-protein ligase Nedd-4 isoform X1 [K10591; EC 2.3.2.26]
116428933: TNF receptor-associated factor 6 isoform X1 [K03175; EC 2.3.2.27]
elgi (116425184): E3 ubiquitin-protein ligase NRDP1 isoform X1 [K11981; EC 2.3.2.27]
Smurf (116425448): E3 ubiquitin-protein ligase SMURF1 [K04678; EC 2.3.2.26]
Su(dx) (116432901): E3 ubiquitin-protein ligase Su(dx) [K05633; EC 2.3.2.26]
116432090: low density lipoprotein receptor adapter protein 1-like isoform X1 [K12474]
Dab (116432701): protein disabled isoform X1 [K12475]
Gprk1 (116431916): G protein-coupled receptor kinase 1 isoform X1 [K00910; EC 2.7.11.15]
Gprk2 (116424018): G protein-coupled receptor kinase 2 [K08291; EC 2.7.11.16]
116428855: arrestin homolog [K04439]
krz (116429166): beta-arrestin-1-like isoform X1 [K04439]
116424326: neural Wiskott-Aldrich syndrome protein-like [K23612]
Arp2 (116433307): actin-related protein 2 [K17260]
Arp3 (116430448): actin-related protein 3 [K18584]
116426924: actin-related protein 6-like isoform X1 [K18584]
Arpc1 (116424408): actin-related protein 2/3 complex subunit 1A-A [K05757]
Arpc2 (116426342): probable actin-related protein 2/3 complex subunit 2 [K05758]
Arpc3A (116432453): actin-related protein 2/3 complex subunit 3 [K05756]
Arpc4 (116434932): actin-related protein 2/3 complex subunit 4 isoform X1 [K05755]
Arpc5 (116433877): actin-related protein 2/3 complex subunit 5-A [K05754]
116424051: heat shock 70 kDa protein cognate 4-like [K03283]
116424930: heat shock 70 kDa protein cognate 4-like [K03283]
Hsc70-4 (116432257): heat shock 70 kDa protein cognate 4 [K03283]
SWIP (116425783): WASH complex subunit 4 [K18465]
Strump (116426370): WASH complex subunit 5 [K18464]
nclb (116424775): WASH complex subunit 2C isoform X1 [K18462]
116425278: WASH complex subunit 1 [K18461]
CCDC53 (116425544): WASH complex subunit 3 [K18463]
cpa (116426492): F-actin-capping protein subunit alpha [K10364]
cpb (116426538): F-actin-capping protein subunit beta isoform X1 [K10365]
Vps29 (116427742): vacuolar protein sorting-associated protein 29 [K18467]
Vps26 (116424958): vacuolar protein sorting-associated protein 26B-like [K18466]
116431270: vacuolar protein sorting-associated protein 35-like isoform X1 [K18468]
Snx3 (116433927): sorting nexin-12 [K17918]
116429843: ubiquitin carboxyl-terminal hydrolase 8 [K11839; EC 3.4.19.12]
116432278: STAM-binding protein isoform X1 [K11866; EC 3.4.19.12]
Rab7 (116433061): ras-related protein Rab-7a [K07897; EC 3.6.5.2]
Hrs (116427091): hepatocyte growth factor-regulated tyrosine kinase substrate isoform X1 [K12182]
Stam (116432974): signal transducing adapter molecule 1 [K04705]
TSG101 (116424980): tumor susceptibility gene 101 protein isoform X1 [K12183]
Mvb12 (116435230): uncharacterized protein LOC116435230 [K12186]
Vps28 (116432398): vacuolar protein sorting-associated protein 28 homolog isoform X1 [K12184]
Vps37B (116425275): vacuolar protein sorting-associated protein 37B [K12185]
Vsp37A (116425400): vacuolar protein sorting-associated protein 37A [K12185]
lsn (116430109): vacuolar-sorting protein SNF8 [K12188]
Vps36 (116434353): vacuolar protein-sorting-associated protein 36-like [K12190]
Vps25 (116426516): vacuolar protein-sorting-associated protein 25 [K12189]
Vps20 (116431669): charged multivesicular body protein 6 [K12195]
shrb (116425682): charged multivesicular body protein 4c [K12194]
Vps24 (116431569): charged multivesicular body protein 3 [K12193]
Vps2 (116424464): charged multivesicular body protein 2a isoform X1 [K12191]
116434660: charged multivesicular body protein 7 [K15053]
Vps4 (116430419): vacuolar protein sorting-associated protein 4B [K12196]
Vta1 (116432010): vacuolar protein sorting-associated protein VTA1 homolog [K12199]
Chmp1 (116426541): charged multivesicular body protein 1b [K12197]
Vps60 (116426852): charged multivesicular body protein 5 [K12198]
Ist1 (116426534): IST1 homolog [K19476]
ALiX (116425582): programmed cell death 6-interacting protein [K12200]
116427471: maspardin-like [K19367]
Snx1 (116426588): sorting nexin-2-like [K17917]
Snx6 (116429152): sorting nexin-6 isoform X1 [K17920]
Src64B (116426237): tyrosine-protein kinase Src64B isoform X1 [K05704; EC 2.7.10.2]
Rho1 (116430028): ras-like GTP-binding protein Rho1 isoform X1 [K04513]
116433613: caveolin-3-like isoform X1 [K12959]
Rab5 (116425515): ras-related protein Rab-5C isoform X1 [K07887, K07888]
Rbpn-5 (116428198): rab GTPase-binding effector protein 1 isoform X1 [K12480]
Rbsn-5 (116426818): rabenosyn-5 isoform X1 [K12481]
116429717: RUN and FYVE domain-containing protein 2-like isoform X1 [K12482]
Past1 (116423818): EH domain-containing protein 1 [K12483]
Vps45 (116431714): vacuolar protein sorting-associated protein 45 [K12479]
116427617: sorting nexin-4-like [K17919]
Rab10 (116426329): ras-related protein Rab-10 [K07903]
Rab8 (116430756): ras-related protein Rab-8A [K07901]
Rab35 (116433245): ras-related protein Rab-35 [K07876]
Rab11 (116425756): ras-related protein Rab-11A [K07904]
Rip11 (116427372): rab11 family-interacting protein 1 [K12484]
Khc (116429604): kinesin heavy chain [K10396; EC 5.6.1.3]
nuf (116424285): rab11 family-interacting protein 4A isoform X1 [K12485]
116424885: partitioning defective 3 homolog [K04237]
par-6 (116429670): partitioning defective protein 6 [K06093]
aPKC (116425349): atypical protein kinase C [K06069; EC 2.7.11.13]
116429861: cdc42 homolog isoform X1 [K04393]
116433080: cdc42 homolog isoform X1 [K04393]
116434012: stromal membrane-associated protein 1 [K12486]
Git (116427322): ARF GTPase-activating protein GIT1 isoform X1 [K12487]
Asap (116426314): arfGAP with SH3 domain, ANK repeat and PH domain-containing protein isoform X1 [K12488]
CenB1A (116432124): arf-GAP with coiled-coil, ANK repeat and PH domain-containing protein 2 isoform X1 [K12489]
CenG1A (116434020): centaurin-gamma-1A [K12491]
ArfGAP1 (116430544): ADP-ribosylation factor GTPase-activating protein 1 isoform X1 [K12492]
ArfGAP3 (116428746): ADP-ribosylation factor GTPase-activating protein 2 isoform X1 [K12493]
Efa6 (116432314): PH and SEC7 domain-containing protein 2 isoform X1 [K12494]
siz (116426779): IQ motif and SEC7 domain-containing protein 1 isoform X1 [K12495]
step (116425187): cytohesin-1 isoform X1 [K18441]
Sec71 (116425795): brefeldin A-inhibited guanine nucleotide-exchange protein 1 [K18442]
garz (116427206): Golgi-specific brefeldin A-resistance guanine nucleotide exchange factor 1 isoform X1 [K18443]
Arf79F (116430508): ADP-ribosylation factor 1 [K07937]
Arf102F (116425204): ADP-ribosylation factor 2 [K07939]
